A KEGG organism pathway
Organism: Carnobacterium antarcticum (Prokaryotes > Bacteria > Bacilli > Carnobacterium)
The steps and any description are KEGG's general ones. This genome's genes are matched to them by orthology.

Genes
* NY10_2117: Undecaprenyl-phosphate N-acetylglucosaminyl 1-phosphate transferase [K02851; EC 2.7.8.33, 2.7.8.35]

This pathway is O-Antigen repeat unit biosynthesis - Carnobacterium antarcticum.
KEGG pathway carc00542
Class: Metabolism > Glycan biosynthesis and metabolism
